Organism: Kineococcus radiotolerans SRS30216 ATCC BAA-149, genome GCF_000017305.1 (Actinomycetota); 12 of 27 orthologous groups of one pathway present.

- GspE, Type II secretion system/type IV pilus assembly ATPase GspE/PulE/PilB (COG2804): KRAD_RS05325 (WP_012084502.1, 591 aa)
- GspF, Type II secretion system/type IV pilus membrane platform protein GspF/PulF/PilC (COG1459): KRAD_RS18910 (WP_012087262.1, 417 aa)
- GspL, Type II secretion system/type IV pilus alignment protein GspL/PulL/PilM (COG4972): KRAD_RS18945 (WP_012087270.1, 348 aa)
- GspM, Type II secretion system/type IV pilus alignment protein GspM/PulM/PilN (COG3166): KRAD_RS24595 (WP_012087271.1, 217 aa)
- GspO, Type II secretion system/type IV prepilin peptidase GspO/PulO/PilD (COG1989): KRAD_RS18940 (WP_275263109.1, 254 aa), KRAD_RS24865 (WP_157874024.1, 315 aa)
- GspO, Type II secretion system/type IV prepilin peptidase GspO/PulO/PilD (COG2165): KRAD_RS25210 (WP_012087263.1, 150 aa)
- PulJ, Type II secretion system protein PulJ/XcpW (COG4795): KRAD_RS18930 (WP_275263108.1, 252 aa)
- PilO, Type II secretion system/type IV pilus alignment protein PilO (COG3167): KRAD_RS18955 (WP_012087272.1, 219 aa)
- PilE, Type IV pilus minor pilin/pseudopilin PilE (COG4968): KRAD_RS18980 (WP_012087277.1, 157 aa)
- PilT, Type IV pilus retraction ATPase PilT/PilU (COG2805): KRAD_RS05025 (WP_203417494.1, 383 aa), KRAD_RS18905 (WP_203417612.1, 443 aa)
- PilV, Type IV pilus minor pilin/pseudopilin PilV (COG4967): KRAD_RS26160 (WP_012087265.1, 437 aa)
- PilX, Type IV pilus assembly protein PilX (COG4726): KRAD_RS18935 (WP_012087267.1, 597 aa)
Not found in this genome: EpsS (COG6003), FimT (COG4970), GspC (COG3031), GspD (COG1450), GspN (COG6001), GspS (COG6002), ComE (COG4796), FimV (COG3170), PilA (COG4969), PilF (COG3063), PilJ (COG6004), PilW (COG4966), PilY1 (COG3419), PilX2 (COG6006), PilY2 (COG6005)

Pathway or system: Type II secretion/Type IV pili.
